Glycolysis / Gluconeogenesis - Tigriopus californicus (tidepool copepod)
KEGG pathway tcf00010
Organism: Tigriopus californicus (tidepool copepod) (Eukaryotes > Animals > other Arthropods > Crustaceans)
Derived from the reference map by orthology, which does not show that the pathway is active here.
Class: Metabolism > Carbohydrate metabolism

Glycolysis is the process of converting glucose into pyruvate and generating small amounts of ATP (energy) and NADH (reducing power). It is a central pathway that produces important precursor metabolites: six-carbon compounds of glucose-6P and fructose-6P and three-carbon compounds of glycerone-P, glyceraldehyde-3P, glycerate-3P, phosphoenolpyruvate, and pyruvate. Acetyl-CoA, another important precursor metabolite, is produced by oxidative decarboxylation of pyruvate. When the enzyme genes of this pathway are examined in completely sequenced genomes, the reaction steps of three-carbon compounds from glycerone-P to pyruvate form a conserved core module, which is found in almost all organisms and which sometimes contains operon structures in bacterial genomes. Gluconeogenesis is a synthesis pathway of glucose from noncarbohydrate precursors. It is essentially a reversal of glycolysis with minor variations of alternative paths.

Glycolysis (Embden-Meyerhof pathway), glucose => pyruvate (module M00001, complete in this genome)
1) alpha-D-Glucose => alpha-D-Glucose 6-phosphate. ATP + alpha-D-Glucose <=> ADP + alpha-D-Glucose 6-phosphate (R01786, EC 2.7.1.1). Catalysed by hexokinase: Hex-A (131879841), 131881997, 131882103, 131883864, 131888845, 131890255. Alternatively: alpha-D-Glucose + ADP <=> alpha-D-Glucose 6-phosphate + AMP (R09085, EC 2.7.1.147). Catalysed by ADP-dependent glucokinase: 131883398.
2) alpha-D-Glucose 6-phosphate <=> D-Fructose 6-phosphate (R13199, EC 5.3.1.9). Catalysed by glucose-6-phosphate isomerase: Pgi (131884586).
3) D-Fructose 6-phosphate => D-Fructose 1,6-bisphosphate. ATP + D-Fructose 6-phosphate <=> ADP + D-Fructose 1,6-bisphosphate (R00756, EC 2.7.1.11). Catalysed by 6-phosphofructokinase 1: Pfk (131889496).
4) D-Fructose 1,6-bisphosphate <=> Glycerone phosphate + D-Glyceraldehyde 3-phosphate (R01068, EC 4.1.2.13). Catalysed by fructose-bisphosphate aldolase, class I: 131881059, Ald1 (131891009); fructose-bisphosphate aldolase, class II: 131880024.
5) Glycerone phosphate <=> D-Glyceraldehyde 3-phosphate. D-Glyceraldehyde 3-phosphate <=> Glycerone phosphate (R01015, EC 5.3.1.1). Catalysed by triosephosphate isomerase (TIM): Tpi (131881734).
6) D-Glyceraldehyde 3-phosphate <=> 3-Phospho-D-glyceroyl phosphate. D-Glyceraldehyde 3-phosphate + Orthophosphate + NAD+ <=> 3-Phospho-D-glyceroyl phosphate + NADH + H+ (R01061, EC 1.2.1.12). Catalysed by glyceraldehyde 3-phosphate dehydrogenase (phosphorylating): 131888067, 131892633.
7) 3-Phospho-D-glyceroyl phosphate <=> 3-Phospho-D-glycerate. ATP + 3-Phospho-D-glycerate <=> ADP + 3-Phospho-D-glyceroyl phosphate (R01512, EC 2.7.2.3). Catalysed by phosphoglycerate kinase: Pgk (131893264).
8) 3-Phospho-D-glycerate <=> 2-Phospho-D-glycerate. 2-Phospho-D-glycerate <=> 3-Phospho-D-glycerate (R01518, EC 5.4.2.11). Catalysed by 2,3-bisphosphoglycerate-dependent phosphoglycerate mutase: 131883197, 131886290.
9) 2-Phospho-D-glycerate <=> Phosphoenolpyruvate. 2-Phospho-D-glycerate <=> Phosphoenolpyruvate + H2O (R00658, EC 4.2.1.11). Catalysed by enolase 1/2/3: Eno (131884266).
10) Phosphoenolpyruvate => Pyruvate. ATP + Pyruvate <=> ADP + Phosphoenolpyruvate (R00200, EC 2.7.1.40). Catalysed by pyruvate kinase: 131884415.

Gluconeogenesis, oxaloacetate => fructose-6P (module M00003, complete in this genome)
1) Oxaloacetate => Phosphoenolpyruvate. GTP + Oxaloacetate <=> GDP + Phosphoenolpyruvate + CO2 (R00431, EC 4.1.1.32). Catalysed by phosphoenolpyruvate carboxykinase (GTP): 131888003. Alternatively: ITP + Oxaloacetate <=> IDP + Phosphoenolpyruvate + CO2 (R00726, EC 4.1.1.32). Catalysed by phosphoenolpyruvate carboxykinase (GTP): 131888003.
2) Phosphoenolpyruvate <=> 2-Phospho-D-glycerate. Reaction R00658 (Eno), as in step 9 of module M00001.
3) 2-Phospho-D-glycerate <=> 3-Phospho-D-glycerate. Reaction R01518 (131883197, 131886290), as in step 8 of module M00001.
4) 3-Phospho-D-glycerate <=> 3-Phospho-D-glyceroyl phosphate. Reaction R01512 (Pgk), as in step 7 of module M00001.
5) 3-Phospho-D-glyceroyl phosphate <=> D-Glyceraldehyde 3-phosphate. Reaction R01061 (131888067, 131892633), as in step 6 of module M00001.
6) D-Glyceraldehyde 3-phosphate <=> Glycerone phosphate. Reaction R01015 (Tpi), as in step 5 of module M00001.
7) Glycerone phosphate + D-Glyceraldehyde 3-phosphate <=> D-Fructose 1,6-bisphosphate. Reaction R01068 (131881059, Ald1, 131880024), as in step 4 of module M00001.
8) D-Fructose 1,6-bisphosphate => D-Fructose 6-phosphate. D-Fructose 1,6-bisphosphate + H2O <=> D-Fructose 6-phosphate + Orthophosphate (R00762, EC 3.1.3.11). Catalysed by fructose-1,6-bisphosphatase I: fbp (131887499), 131891148.

Pyruvate oxidation, pyruvate => acetyl-CoA (module M00307, complete in this genome)
1) Pyruvate + Thiamin diphosphate => 2-(alpha-Hydroxyethyl)thiamine diphosphate. Pyruvate + Thiamin diphosphate <=> 2-(alpha-Hydroxyethyl)thiamine diphosphate + CO2 (R00014, EC 1.2.4.1). Catalysed by pyruvate dehydrogenase E1 component subunit alpha: 131881335; pyruvate dehydrogenase E1 component subunit beta: Pdhb (131885639).
2) 2-(alpha-Hydroxyethyl)thiamine diphosphate + Enzyme N6-(lipoyl)lysine <=> [Dihydrolipoyllysine-residue acetyltransferase] S-acetyldihydrolipoyllysine + Thiamin diphosphate (R03270, EC 1.2.4.1). Catalysed by pyruvate dehydrogenase E1 component subunit alpha: 131881335; pyruvate dehydrogenase E1 component subunit beta: Pdhb.
3) [Dihydrolipoyllysine-residue acetyltransferase] S-acetyldihydrolipoyllysine <=> Acetyl-CoA + Enzyme N6-(dihydrolipoyl)lysine. Acetyl-CoA + Enzyme N6-(dihydrolipoyl)lysine <=> CoA + [Dihydrolipoyllysine-residue acetyltransferase] S-acetyldihydrolipoyllysine (R02569, EC 2.3.1.12). Catalysed by pyruvate dehydrogenase E2 component (dihydrolipoyllysine-residue acetyltransferase): 131881795, muc (131889720).
  Alternative to steps 1-3: Pyruvate => Acetyl-CoA. Pyruvate + CoA + NAD+ <=> Acetyl-CoA + CO2 + NADH + H+ (R00209, EC 1.2.1.104). Catalysed by pyruvate dehydrogenase E1 component subunit alpha: 131881335; pyruvate dehydrogenase E1 component subunit beta: Pdhb; dihydrolipoyl dehydrogenase: 131893311; pyruvate dehydrogenase E2 component (dihydrolipoyllysine-residue acetyltransferase): 131881795, muc.
4) Enzyme N6-(dihydrolipoyl)lysine <=> Enzyme N6-(lipoyl)lysine. Enzyme N6-(dihydrolipoyl)lysine + NAD+ <=> Enzyme N6-(lipoyl)lysine + NADH + H+ (R07618, EC 1.8.1.4). Catalysed by dihydrolipoyl dehydrogenase: 131893311.

Further reactions
  alpha-D-Glucose <=> beta-D-Glucose (R01602, EC 5.1.3.3). Catalysed by aldose 1-epimerase: 131877236.
  beta-D-Glucose => beta-D-Glucose 6-phosphate. ATP + beta-D-Glucose <=> ADP + beta-D-Glucose 6-phosphate (R01600, EC 2.7.1.1). Catalysed by hexokinase: Hex-A, 131881997, 131882103, 131883864, 131888845, 131890255.
  beta-D-Glucose <=> beta-D-Glucose 6-phosphate. beta-D-Glucose + ADP <=> beta-D-Glucose 6-phosphate + AMP (R09086, EC 2.7.1.147). Catalysed by ADP-dependent glucokinase: 131883398.
  alpha-D-Glucose 6-phosphate => alpha-D-Glucose. alpha-D-Glucose 6-phosphate + H2O <=> alpha-D-Glucose + Orthophosphate (R01788, EC 3.1.3.9). Catalysed by glucose-6-phosphatase: G6P (131893588).
  alpha-D-Glucose 6-phosphate <=> beta-D-Glucose 6-phosphate (R02739, EC 5.1.3.15, 5.3.1.9). Catalysed by glucose-6-phosphate 1-epimerase: 131878133, 131880591; glucose-6-phosphate isomerase: Pgi.
  alpha-D-Glucose 6-phosphate <=> beta-D-Fructose 6-phosphate (R02740, EC 5.3.1.9). Catalysed by glucose-6-phosphate isomerase: Pgi.
  2,3-Bisphospho-D-glycerate => 2-Phospho-D-glycerate. 2,3-Bisphospho-D-glycerate + H2O <=> 2-Phospho-D-glycerate + Orthophosphate (R09532, EC 3.1.3.80). Catalysed by multiple inositol-polyphosphate phosphatase / 2,3-bisphosphoglycerate 3-phosphatase: 131878239, 131890681.
  Acetate => Acetyl-CoA. ATP + Acetate + CoA <=> AMP + Diphosphate + Acetyl-CoA (R00235, EC 6.2.1.1). Catalysed by acetyl-CoA synthetase: AcCoAS (131878644), 131891000.
  Acetaldehyde <=> Acetate. Acetaldehyde + NAD+ + H2O <=> Acetate + NADH + H+ (R00710, EC 1.2.1.3). Catalysed by aldehyde dehydrogenase (NAD+): Aldh (131879670), 131881446, 131882968; aldehyde dehydrogenase family 9 member A1: 131890186; aldehyde dehydrogenase family 7 member A1: Aldh7A1 (131886131).
  Acetaldehyde <=> Acetate. Acetaldehyde + NADP+ + H2O <=> Acetate + NADPH + H+ (R00711, EC 1.2.1.5). Catalysed by aldehyde dehydrogenase (NAD(P)+): 131880584, 131881826.
  Ethanol <=> Acetaldehyde. Ethanol + NADP+ <=> Acetaldehyde + NADPH + H+ (R00746, EC 1.1.1.2). Catalysed by alcohol dehydrogenase (NADP+): 131880287, 131880716, 131883416, 131890531, 131891602.
  Ethanol <=> Acetaldehyde. Ethanol + NAD+ <=> Acetaldehyde + NADH + H+ (R00754, EC 1.1.1.1). Catalysed by S-(hydroxymethyl)glutathione dehydrogenase / alcohol dehydrogenase: 131880071; alcohol dehydrogenase, propanol-preferring: 131886828.
  D-Glucose 1-phosphate <=> alpha-D-Glucose 6-phosphate (R00959, EC 5.4.2.2). Catalysed by phosphoglucomutase: Pgm1 (131877162); phosphoglucomutase / phosphopentomutase: Pgm2a (131888156).

Compounds on the reference map, across all species
Pyruvate; Acetyl-CoA; D-Glucose; Acetate; Oxaloacetate; Thiamin diphosphate; Phosphoenolpyruvate; Acetaldehyde; D-Fructose 6-phosphate; D-Glucose 1-phosphate; Glycerone phosphate; D-Glyceraldehyde 3-phosphate; (S)-Lactate; 3-Phospho-D-glycerate; beta-D-Glucose; 3-Phospho-D-glyceroyl phosphate; alpha-D-Glucose; D-Fructose 1,6-bisphosphate; Ethanol; 2-Phospho-D-glycerate; alpha-D-Glucose 6-phosphate; 2,3-Bisphospho-D-glycerate; beta-D-Glucose 6-phosphate; Salicin; 2-(alpha-Hydroxyethyl)thiamine diphosphate; Arbutin; Arbutin 6-phosphate; Salicin 6-phosphate; Enzyme N6-(lipoyl)lysine; Enzyme N6-(dihydrolipoyl)lysine; [Dihydrolipoyllysine-residue acetyltransferase] S-acetyldihydrolipoyllysine

Modules complete in this genome
  Glycolysis, core module involving three-carbon compounds (M00002)
  Gluconeogenesis, oxaloacetate => fructose-6P (M00003)
  Glycolysis (Embden-Meyerhof pathway), glucose => pyruvate (M00001)
  Pyruvate oxidation, pyruvate => acetyl-CoA (M00307)

Related pathways
  Citrate cycle (TCA cycle); Pentose phosphate pathway; Starch and sucrose metabolism; Pyruvate metabolism; Propanoate metabolism
